Organism: Lacimicrobium alkaliphilum. Proteins placed by automatic annotation (unreviewed entries).

Member: N-acetylmuramic acid 6-phosphate etherase (EC 4.2.1.126). Genes: murQ (AT746_16500, A0A0U2QPX4)
  N-acetyl-D-muramate 6-phosphate + H2O = N-acetyl-D-glucosamine 6-phosphate + (R)-lactate [RHEA:26410]

Pathway: N-acetylmuramate degradation (amino-sugar metabolism) in Lacimicrobium alkaliphilum.
